CTP biosynthesis via de novo pathway in Sporisorium graminicola

Class: Pyrimidine metabolism. Proteins placed by automatic annotation (unreviewed entries).

Sub-pathway: CTP from UDP
Step 2 of 2: CTP synthase (glutamine hydrolyzing) (EC 6.3.4.2). Genes: EX895_001006 (A0A4U7L2N1)
  UTP + L-glutamine + ATP + H2O = CTP + L-glutamate + ADP + phosphate + 2 H(+) [RHEA:26426]
